Organism: Eubacterium ventriosum. Proteins placed by automatic annotation (unreviewed entries).

Sub-pathway: L-seryl-tRNA(Sec) from L-serine and tRNA(Sec)
Step 1 of 1: serine--tRNA ligase (EC 6.1.1.11). Genes: serS (DW944_09390, A0A413S3U3)
  tRNA(Sec) + L-serine + ATP = L-seryl-tRNA(Sec) + AMP + diphosphate + H(+) [RHEA:42580]
  tRNA(Ser) + L-serine + ATP = L-seryl-tRNA(Ser) + AMP + diphosphate + H(+) [RHEA:12292]

Pathway: selenocysteinyl-tRNA(Sec) biosynthesis (aminoacyl-trna biosynthesis) in Eubacterium ventriosum.
